Regulon: gene01457-v1.0-hybrid targets
Species: Fragaria vesca
Database: PlantRegMap
Method: promoter motif matches that lie in conserved elements or pass the FunTFBS conservation filter

Targets with a functional binding site (FunTFBS) (11):
gene07567-v1.0-hybrid, gene18783-v1.0-hybrid, gene12790-v1.0-hybrid, gene03926-v1.0-hybrid, gene09705-v1.0-hybrid, gene29745-v1.0-hybrid, gene12973-v1.0-hybrid, gene03927-v1.0-hybrid, gene19483-v1.0-hybrid, gene26212-v1.0-hybrid, gene26492-v1.0-hybrid

Targets with a motif in a conserved element (32):
gene00217-v1.0-hybrid, gene00769-v1.0-hybrid, gene02647-v1.0-hybrid, gene03721-v1.0-hybrid, gene05352-v1.0-hybrid, gene05353-v1.0-hybrid, gene05582-v1.0-hybrid, gene05676-v1.0-hybrid, gene06072-v1.0-hybrid, gene08000-v1.0-hybrid, gene08721-v1.0-hybrid, gene09490-v1.0-hybrid, gene09650-v1.0-hybrid, gene10643-v1.0-hybrid, gene13074-v1.0-hybrid, gene13148-v1.0-hybrid, gene13516-v1.0-hybrid, gene19282-v1.0-hybrid, gene19287-v1.0-hybrid, gene19631-v1.0-hybrid, gene20315-v1.0-hybrid, gene20650-v1.0-hybrid, gene21156-v1.0-hybrid, gene21341-v1.0-hybrid, gene23549-v1.0-hybrid,
gene23735-v1.0-hybrid, gene24937-v1.0-hybrid, gene25544-v1.0-hybrid, gene26496-v1.0-hybrid, gene27629-v1.0-hybrid, gene29347-v1.0-hybrid, gene32267-v1.0-hybrid
